A KEGG organism pathway
Organism: Roseimaritima ulvae (Prokaryotes > Bacteria > Planctomycetota > Roseimaritima)
Genes are placed on KEGG's reference pathway by orthology. The organism may not use every step.

[Genes]
  rpsA_2 (UC8_34610): 30S ribosomal protein S1 [K02945]
  rpsB (UC8_31860): 30S ribosomal protein S2 [K02967]
  rpsC (UC8_15400): 30S ribosomal protein S3 [K02982]
  rpsD (UC8_36500): 30S ribosomal protein S4 [K02986]
  rpsE (UC8_15300): 30S ribosomal protein S5 [K02988]
  rpsF (UC8_18960): 30S ribosomal protein S6 [K02990]
  rpsG (UC8_46650): 30S ribosomal protein S7 [K02992]
  rpsH (UC8_15330): 30S ribosomal protein S8 [K02994]
  rpsI (UC8_18020): 30S ribosomal protein S9 [K02996]
  rpsJ (UC8_15470): 30S ribosomal protein S10 [K02946]
  rpsK (UC8_41960): 30S ribosomal protein S11 [K02948]
  rpsL (UC8_46640): 30S ribosomal protein S12 [K02950]
  rpsM (UC8_41970): 30S ribosomal protein S13 [K02952]
  rpsO (UC8_07150): 30S ribosomal protein S15 [K02956]
  rpsP (UC8_48580): 30S ribosomal protein S16 [K02959]
  rpsQ (UC8_15370): 30S ribosomal protein S17 [K02961]
  rpsR (UC8_25260): 30S ribosomal protein S18 [K02963]
  rpsS (UC8_15420): 30S ribosomal protein S19 [K02965]
  rpsT (UC8_57270): 30S ribosomal protein S20 [K02968]
  rpsU (UC8_34080): 30S ribosomal protein S21 [K02970]
  rplA (UC8_15110): 50S ribosomal protein L1 [K02863]
  rplB (UC8_15430): 50S ribosomal protein L2 [K02886]
  rplC (UC8_15460): 50S ribosomal protein L3 [K02906]
  rplD (UC8_15450): 50S ribosomal protein L4 [K02926]
  rplE (UC8_15340): 50S ribosomal protein L5 [K02931]
  rplF (UC8_15320): 50S ribosomal protein L6 [K02933]
  rplL_1 (UC8_15090): 50S ribosomal protein L7/L12 [K02935]
  rplI (UC8_18940): 50S ribosomal protein L9 [K02939]
  rplJ (UC8_15100): 50S ribosomal protein L10 [K02864]
  rplK (UC8_15120): 50S ribosomal protein L11 [K02867]
  rplM (UC8_18030): 50S ribosomal protein L13 [K02871]
  rplN (UC8_15360): 50S ribosomal protein L14 [K02874]
  rplO (UC8_15290): 50S ribosomal protein L15 [K02876]
  rplP (UC8_15390): 50S ribosomal protein L16 [K02878]
  rplQ (UC8_41940): 50S ribosomal protein L17 [K02879]
  rplR (UC8_15310): 50S ribosomal protein L18 [K02881]
  rplS (UC8_48600): 50S ribosomal protein L19 [K02884]
  rplT (UC8_27700): 50S ribosomal protein L20 [K02887]
  rplU (UC8_15950): 50S ribosomal protein L21 [K02888]
  rplV (UC8_15410): 50S ribosomal protein L22 [K02890]
  rplW (UC8_15440): 50S ribosomal protein L23 [K02892]
  rplX (UC8_15350): 50S ribosomal protein L24 [K02895]
  rplY (UC8_18980): 50S ribosomal protein L25 [K02897]
  rpmA (UC8_47500): 50S ribosomal protein L27 [K02899]
  rpmB (UC8_14080): 50S ribosomal protein L28 [K02902]
  rpmC (UC8_15380): 50S ribosomal protein L29 [K02904]
  rpmE (UC8_52850): 50S ribosomal protein L31 [K02909]
  rpmF (UC8_55790): 50S ribosomal protein L32 [K02911]
  rpmG2 (UC8_57960): 50S ribosomal protein L33 2 [K02913]
  UC8_27710: 50S ribosomal protein L35 [K02916]
  ykgO (UC8_37970): 50S ribosomal protein L36 2 [K02919]
  UC8_46210: 16S ribosomal RNA [K01977]

This pathway is Ribosome - Roseimaritima ulvae.
KEGG pathway rul03010
Class: Genetic Information Processing > Translation
